L-methionine biosynthesis via salvage pathway in Rehaibacterium terrae

Class: Amino-acid biosynthesis. Proteins placed by automatic annotation (unreviewed entries).

Sub-pathway: L-methionine from S-methyl-5-thio-alpha-D-ribose 1-phosphate
Step 1 of 6: S-methyl-5-thioribose-1-phosphate isomerase (EC 5.3.1.23). Genes: mtnA (HNQ58_000224, A0A7W7V727)
  5-(methylsulfanyl)-alpha-D-ribose 1-phosphate = 5-(methylsulfanyl)-D-ribulose 1-phosphate [RHEA:19989]
  5-deoxy-alpha-D-ribose 1-phosphate = 5-deoxy-D-ribulose 1-phosphate [RHEA:61296]
Step 2 of 6: methylthioribulose 1-phosphate dehydratase (EC 4.2.1.109). Genes: mtnB (HNQ58_000156, A0A7W7XY84)
  5-(methylsulfanyl)-D-ribulose 1-phosphate = 5-methylsulfanyl-2,3-dioxopentyl phosphate + H2O [RHEA:15549]
Step 3 of 6: acireductone synthase (EC 3.1.3.77). Genes: mtnC (HNQ58_000154, A0A7W7V6W1)
  5-methylsulfanyl-2,3-dioxopentyl phosphate + H2O = 1,2-dihydroxy-5-(methylsulfanyl)pent-1-en-3-one + phosphate [RHEA:21700]
Step 5 of 6: acireductone dioxygenase (Ni(2+)-requiring) (EC 1.13.11.53); acireductone dioxygenase (Fe(2+)-requiring) (EC 1.13.11.54). Genes: mtnD (HNQ58_000155, A0A7W7V8J3)
  1,2-dihydroxy-5-(methylsulfanyl)pent-1-en-3-one + O2 = 3-(methylsulfanyl)propanoate + CO + formate + 2 H(+) [RHEA:14161]
  1,2-dihydroxy-5-(methylsulfanyl)pent-1-en-3-one + O2 = 4-methylsulfanyl-2-oxobutanoate + formate + 2 H(+) [RHEA:24504]
